Pathway: Toll-like receptor signaling pathway - Anser cygnoides (swan goose)
KEGG pathway acyg04620
Organism: Anser cygnoides (swan goose) (Eukaryotes > Animals > Birds > Anseriformes)
Projected from a reference pathway through KEGG orthologs, so not all of it need apply to this organism.
Class: Organismal Systems > Immune system

[Interactions and regulation (reference wiring, genes placed by orthology)]
* 125179680 [TLR1] binds TLR2/106032266 [TLR2].
* TLR2/106032266 [TLR2] activates RAC1 and the complex of MYD88 + TOLLIP + TIRAP.
* RAC1 activates PIK3CA group (PIK3CA, PIK3CB, PIK3CD, PIK3R3, PIK3R1, PIK3R2).
* PIK3CA group indirectly activates AKT1/AKT3/AKT2.
* AKT1/AKT3/AKT2 indirectly activates NFKB1.
* NFKB1 induces expression of 106049715 [IL1B], IL6, IL12A/IL12B/106043190 [IL12B], 106041918 [IL8]/106041919 [IL8]/106041921 [IL8], 106041040 [CCL5] and 106041041 [CCL4]/106041042 [CCL4].
* LY96 binds TLR4.
* TLR4 activates MYD88.
* MYD88 activates IRAK4 and FADD.
* FADD activates CASP8/106040002 [CASP8].
* IRAK4 activates TRAF6.
* TRAF6 activates MAP3K7 and IRF5.
* MAP3K7 activates IKBKB, MAP2K3/MAP2K6 and MAP2K4/MAP2K7 by phosphorylation.
* IKBKB phosphorylates NFKBIA.
* NFKBIA inhibits NFKB1.
* MAP2K4/MAP2K7 phosphorylates MAPK9/MAPK10/MAPK8.
* MAPK9/MAPK10/MAPK8 phosphorylates FOS/JUN.
* FOS/JUN induces expression of 106049715 [IL1B], IL6, IL12A/IL12B/106043190 [IL12B], 106041918 [IL8]/106041919 [IL8]/106041921 [IL8], 106041040 [CCL5] and 106041041 [CCL4]/106041042 [CCL4].
* MAP2K3/MAP2K6 phosphorylates MAPK12 group (MAPK12, MAPK11, MAPK14, MAPK13).
* MAPK12 group activates FOS/JUN.
* IRF5 induces expression of 106049715 [IL1B], IL6, IL12A/IL12B/106043190 [IL12B], 106041918 [IL8]/106041919 [IL8]/106041921 [IL8], 106041040 [CCL5], 106044139 [IFNA]/136789020 [IFNA] and 106045178 [IFNB] group (106045178 [IFNB], 125180135 [IFNB], 125180136 [IFNB], 136788419 [IFNB], 136788956 [IFNB], 136788957 [IFNB], 136788998 [IFNB], 136788999 [IFNB], 136789086 [IFNB], 136789088 [IFNB]).
* IRF5 is linked to 106041041 [CCL4]/106041042 [CCL4] (relation type not given).
* 106039090 [TLR6] binds TLR2/106032266 [TLR2].
* The complex of MYD88 + TIRAP activates TRAF6.
* TAB1 binds TAB2 and MAP3K7.
* The complex of IKBKB + CHUK activates NFKB1.
* TLR5 activates MYD88.
* RIPK1 inhibits TRAF6.
* MAP3K8 inhibits NFKB1.
* MAP3K8 phosphorylates MAP2K1/MAP2K2.
* MAP2K1/MAP2K2 phosphorylates MAPK1.
* MAPK1 activates FOS/JUN.
* TLR3 activates TICAM1.
* TICAM1 activates TRAF3 and the complex of TRAF6 + RIPK1.
* The complex of TRAF6 + RIPK1 activates MAP3K7.
* TRAF3 activates the complex of TBK1 + IKBKE.
* The complex of TBK1 + IKBKE activates IRF7 by phosphorylation.
* IRF7 induces expression of 106044139 [IFNA]/136789020 [IFNA] and 106045178 [IFNB] group.
* TLR7 binds MYD88.
* IRAK4 binds TRAF6.
* TRAF6 activates IRF7 by phosphorylation.
* SPP1 activates IRF7.
* CHUK phosphorylates IRF7.
* 106044139 [IFNA]/136789020 [IFNA] activates IFNAR1/IFNAR2.
* IFNAR1/IFNAR2 activates JAK1 and TYK2.
* TYK2 activates the complex of STAT2 + STAT1.
* JAK1 activates the complex of STAT2 + STAT1.
* 106045178 [IFNB] group activates IFNAR1/IFNAR2.

[Genes]
* PIK3CA (106032026): phosphatidylinositol 4,5-bisphosphate 3-kinase catalytic subunit alpha isoform [K00922; EC 2.7.1.153]
* PIK3CB (106040311): phosphatidylinositol 4,5-bisphosphate 3-kinase catalytic subunit beta isoform [K00922; EC 2.7.1.153]
* PIK3CD (106044285): phosphatidylinositol 4,5-bisphosphate 3-kinase catalytic subunit delta isoform isoform X2 [K00922; EC 2.7.1.153]
* CTSK (106049270): cathepsin K [K01371; EC 3.4.22.38]
* FADD (106044712): FAS-associated death domain protein [K02373]
* NFKB1 (106045319): nuclear factor NF-kappa-B p105 subunit [K02580]
* PIK3R3 (106033049): phosphatidylinositol 3-kinase regulatory subunit gamma isoform X3 [K02649]
* PIK3R1 (106042106): phosphatidylinositol 3-kinase regulatory subunit alpha isoform X3 [K02649]
* PIK3R2 (106045000): phosphatidylinositol 3-kinase regulatory subunit beta isoform X2 [K02649]
* RIPK1 (106043847): receptor-interacting serine/threonine-protein kinase 1 [K02861; EC 2.7.11.1]
* CD40 (106047117): tumor necrosis factor receptor superfamily member 5 [K03160]
* TRAF3 (106046989): TNF receptor-associated factor 3 [K03174]
* TRAF6 (106044346): TNF receptor-associated factor 6 [K03175; EC 2.3.2.27]
* MAP2K1 (106043651): dual specificity mitogen-activated protein kinase kinase 1 isoform X2 [K04368; EC 2.7.12.2]
* MAP2K2 (106044951): dual specificity mitogen-activated protein kinase kinase 2 [K04369; EC 2.7.12.2]
* MAPK1 (106031260): mitogen-activated protein kinase 1 [K04371; EC 2.7.11.24]
* FOS (106038794): proto-oncogene protein c-fos [K04379]
* RAC1 (106033506): Ras-related C3 botulinum toxin substrate 1 [K04392]
* 106040002: caspase-8-like [K04398; EC 3.4.22.61]
* CASP8 (106040004): caspase-8 isoform X1 [K04398; EC 3.4.22.61]
* TAB1 (106035856): TAK1-binding protein 1 [K04403]
* TAB2 (106034268): TAK1-binding protein 2 [K04404]
* MAP3K8 (106042681): mitogen-activated protein kinase kinase kinase 8 [K04415; EC 2.7.11.25]
* MAP3K7 (106035399): mitogen-activated protein kinase kinase kinase 7 isoform X1 [K04427; EC 2.7.11.25]
* MAP2K4 (106047193): dual specificity mitogen-activated protein kinase kinase 4 isoform X1 [K04430; EC 2.7.12.2]
* MAP2K7 (125181848): LOW QUALITY PROTEIN: dual specificity mitogen-activated protein kinase kinase 7 [K04431; EC 2.7.12.2]
* MAP2K3 (106032094): dual specificity mitogen-activated protein kinase kinase 3 isoform X7 [K04432; EC 2.7.12.2]
* MAP2K6 (106034753): dual specificity mitogen-activated protein kinase kinase 6 [K04433; EC 2.7.12.2]
* MAPK9 (106032805): mitogen-activated protein kinase 9 isoform X1 [K04440; EC 2.7.11.24]
* MAPK10 (106041872): mitogen-activated protein kinase 10 isoform X3 [K04440; EC 2.7.11.24]
* MAPK8 (106047189): mitogen-activated protein kinase 8 isoform X1 [K04440; EC 2.7.11.24]
* MAPK12 (106040461): mitogen-activated protein kinase 12 isoform X2 [K04441; EC 2.7.11.24]
* MAPK11 (106040490): mitogen-activated protein kinase 11 isoform X1 [K04441; EC 2.7.11.24]
* MAPK14 (106046149): mitogen-activated protein kinase 14 isoform X1 [K04441; EC 2.7.11.24]
* MAPK13 (106046150): mitogen-activated protein kinase 13 isoform X1 [K04441; EC 2.7.11.24]
* JUN (106032923): transcription factor AP-1 [K04448]
* AKT1 (106037213): RAC-alpha serine/threonine-protein kinase [K04456; EC 2.7.11.1]
* AKT3 (106049522): RAC-gamma serine/threonine-protein kinase isoform X1 [K04456; EC 2.7.11.1]
* AKT2 (106049631): RAC-beta serine/threonine-protein kinase [K04456; EC 2.7.11.1]
* CHUK (106030064): inhibitor of nuclear factor kappa-B kinase subunit alpha isoform X1 [K04467; EC 2.7.11.10]
* 106049715: interleukin 1 beta [K04519]
* MYD88 (106036798): myeloid differentiation primary response protein MyD88 [K04729]
* IRAK4 (106047628): interleukin-1 receptor-associated kinase 4 isoform X1 [K04733; EC 2.7.11.1]
* NFKBIA (106038777): NF-kappa-B inhibitor alpha [K04734]
* IFNAR1 (106043409): interferon receptor 1 [K05130]
* IFNAR2 (106043436): interferon receptor 2 [K05131]
* 125179680: toll-like receptor 1 [K05398]
* LY96 (106030589): lymphocyte antigen 96 [K05400]
* TLR3 (106035151): toll-like receptor 3 [K05401]
* TOLLIP (106042620): toll-interacting protein [K05402]
* TIRAP (106040636): toll-interleukin 1 receptor (TIR) domain-containing adaptor protein [K05403]
* TLR7 (106042570): toll-like receptor 7 [K05404]
* IL6 (106030150): interleukin-6 [K05405]
* IL12A (106043510): interleukin-12 subunit alpha [K05406]
* TBK1 (106047239): serine/threonine-protein kinase TBK1 [K05410; EC 2.7.11.10]
* CD80 (106039956): T-lymphocyte activation antigen CD80 isoform X1 [K05412]
* CD86 (106049293): T-lymphocyte activation antigen CD86 isoform X1 [K05413]
* 106044139: interferon alpha-2-like [K05414]
* 136789020: interferon omega-1-like [K05414]
* 106045178: interferon [K05415]
* 125180135: interferon [K05415]
* 125180136: interferon [K05415]
* 136788419: interferon-like [K05415]
* 136788956: interferon [K05415]
* 136788957: interferon [K05415]
* 136788998: interferon [K05415]
* 136788999: interferon [K05415]
* 136789086: interferon [K05415]
* 136789088: interferon [K05415]
* IL12B (106034345): interleukin-12 subunit beta isoform X1 [K05425]
* 106043190: interleukin-12 subunit beta-like [K05425]
* TICAM1 (106044984): toll-like receptor adapter molecule 1 [K05842]
* SPP1 (106041870): secreted phosphoprotein 1 [K06250]
* IKBKB (106044397): inhibitor of nuclear factor kappa-B kinase subunit beta isoform X2 [K07209; EC 2.7.11.10]
* IKBKE (106041301): inhibitor of nuclear factor kappa-B kinase subunit epsilon isoform X1 [K07211; EC 2.7.11.10]
* IRF5 (106048923): interferon regulatory factor 5 [K09446]
* IRF7 (106031780): interferon regulatory factor 7 [K09447]
* 106041918: interleukin-8 [K10030]
* 106041919: interleukin-8-like [K10030]
* 106041921: uncharacterized protein LOC106041921 isoform X1 [K10030]
* TLR2 (106032265): toll-like receptor 2 isoform X1 [K10159]
* 106032266: toll-like receptor 2 type-2 isoform X1 [K10159]
* TLR4 (106037141): toll-like receptor 4 [K10160]
* TLR5 (106031551): toll-like receptor 5 [K10168]
* 106039090: toll-like receptor 1 isoform X1 [K10169]
* JAK1 (106043591): tyrosine-protein kinase JAK1 [K11217; EC 2.7.10.2]
* TYK2 (106049782): non-receptor tyrosine-protein kinase TYK2 [K11219; EC 2.7.10.2]
* STAT1 (106039967): signal transducer and activator of transcription 1 [K11220]
* STAT2 (125181336): signal transducer and activator of transcription 2 [K11221]
* 106041040: C-C motif chemokine 5-like [K12499]
* 106041041: C-C motif chemokine 4 homolog [K12964]
* 106041042: C-C motif chemokine 4-like [K12964]
